3,4-dihydroxybenzoate biosynthesis in Demequina mangrovi

Class: Aromatic compound metabolism. Proteins placed by automatic annotation (unreviewed entries).

Sub-pathway: 3,4-dihydroxybenzoate from 3-dehydroquinate
Step 2 of 2: 3-dehydroshikimate dehydratase (EC 4.2.1.118). Genes: SAMN05421637_1938 (A0A1H6Z510)
  3-dehydroshikimate = 3,4-dihydroxybenzoate + H2O [RHEA:24848]
